Urea cycle in Bacillus cereus FORC 005
Subsystem of AGORA2 Bacillus cereus FORC 005, a genome-scale metabolic model of Bacillus cereus FORC 005, version 2.01. It holds 8 reactions and 9 genes.

reaction | equation | compartment | EC | gene rule | PMID
ACGS: N-acetylglutamate synthase | Acetyl-CoA + L-glutamate => N-acetyl-L-glutamate(2-) + Coenzyme A + proton | cytosol | 2.3.1.1 | Bacillus_cereus_FORC_005__.RAST.CDS.4104 | -
ACODAr: Acetylornithine deacetylase, reversible | N(2)-acetyl-L-ornithine + Water <=> Acetate + Ornithine | cytosol | 3.5.1.14, 3.5.1.16 | Bacillus_cereus_FORC_005__.RAST.CDS.436 or Bacillus_cereus_FORC_005__.RAST.CDS.2221 | -
OCBT: ornithine carbamoyltransferase | Carbamoyl phosphate + Ornithine <=> L-citrulline + proton + hydrogenphosphate | cytosol | 2.1.3.3 | Bacillus_cereus_FORC_005__.RAST.CDS.367 or Bacillus_cereus_FORC_005__.RAST.CDS.4101 | -
ORNDC: Ornithine Decarboxylase | proton + Ornithine => Carbon dioxide + Putrescine | cytosol | 4.1.1.17 | - | -
SPMS: Spermidine Synthase | S-Adenosylmethioninamine + Putrescine => 5-Methylthioadenosine + proton + Spermidine | cytosol | 2.5.1.16 | Bacillus_cereus_FORC_005__.RAST.CDS.5311 or Bacillus_cereus_FORC_005__.RAST.CDS.5143 | -
AGPR: N-acetyl-g-glutamyl-phosphate reductase | 2-acetamido-5-oxopentanoate + Nicotinamide adenine dinucleotide phosphate + hydrogenphosphate <=> N-acetyl-L-gamma-glutamyl phosphate(3-) + proton + Nicotinamide adenine dinucleotide phosphate - reduced | cytosol | 1.2.1.38 | Bacillus_cereus_FORC_005__.RAST.CDS.4105 | -
ARGN: Arginase | L-arginine + Water => Ornithine + Urea | cytosol | 3.5.3.1 | Bacillus_cereus_FORC_005__.RAST.CDS.153 | -
G5SADs: L-Glutamate 5-Semialdehyde Dehydratase (Spontaneous) | L-Glutamate 5-semialdehyde => 1-Pyrroline-5-carboxylate + Water + proton | cytosol | - | - | -

Genes: Bacillus_cereus_FORC_005__.RAST.CDS.4104, Bacillus_cereus_FORC_005__.RAST.CDS.436, Bacillus_cereus_FORC_005__.RAST.CDS.2221, Bacillus_cereus_FORC_005__.RAST.CDS.4105, Bacillus_cereus_FORC_005__.RAST.CDS.153, Bacillus_cereus_FORC_005__.RAST.CDS.367, Bacillus_cereus_FORC_005__.RAST.CDS.4101, Bacillus_cereus_FORC_005__.RAST.CDS.5311, Bacillus_cereus_FORC_005__.RAST.CDS.5143